1-deoxy-D-xylulose 5-phosphate biosynthesis in Allostigmatella aurantiaca

Class: Metabolic intermediate biosynthesis. Proteins placed by automatic annotation (unreviewed entries).

Sub-pathway: 1-deoxy-D-xylulose 5-phosphate from D-glyceraldehyde 3-phosphate and pyruvate
Step 1 of 1: 1-deoxy-D-xylulose-5-phosphate synthase (EC 2.2.1.7). Genes: dxs (SAMN05444354_11183, A0A1H7VG51)
  D-glyceraldehyde 3-phosphate + pyruvate + H(+) = 1-deoxy-D-xylulose 5-phosphate + CO2 [RHEA:12605]
